EMBL GEMs Glutamicibacter arilaitensis Re117, a genome-scale metabolic model of Glutamicibacter arilaitensis Re117: subsystems with one or two reactions
The model file names no subsystems; reactions are grouped by the subsystem or pathway that their identifiers have in BiGG, VMH, KEGG or MetaCyc, so a group may be only a fragment of its pathway.

Aromatic Acid Breakdown
- H+ [periplasm] + 3 Hydroxyphenylacetic acid [periplasm] → H+ [cytosol] + 3 Hydroxyphenylacetic acid [cytosol]. HPA permease, encoded by AARI_RS09130 [WP_013349012_1].
- H+ + NADH + O2 + 3 Hydroxyphenylacetic acid → H2O + NAD+ + 3-4-Dihydroxyphenylacetate in the cytosol. HPA monooxygenase (EC 1.14.14.9), encoded by thiD [WP_013347453_1] and thiM [WP_013347455_1].

Benzoate degradation
- CoA + 3-Oxoadipyl-CoA → Acetyl-CoA + Succinyl-CoA in the cytosol. 3-oxoadipyl-CoA thiolase (EC 2.3.1.174), encoded by AARI_RS10235 [WP_013349221_1] or AARI_RS13240 [WP_013349787_1].

Urea cycle and metabolism of amino groups
- 4-Aminobutanal + H2O + NADP+ → 4-Aminobutanoate + 2 H+ + NADPH in the cytosol. 4-Aminobutyraldehyde:NAD+ oxidoreductase (EC 1.2.1.3), encoded by adh [WP_013347530_1].

Aminosugars metabolism
- N-Acetyl-D-glucosamine 6-phosphate ⇌ N-Acetyl-D-glucosamine 1-phosphate in the cytosol. Phosphoacetylglucosamine mutase (EC 5.4.2.3), encoded by glmM [WP_013349650_1].

Propanoate metabolism
- ATP + CoA + Propionate (n-C3:0) → AMP + Propanoyl-CoA + Diphosphate in the cytosol. Acetyl-CoA synthase (propionate) (EC 6.2.1.17), encoded by WP_013348529.1 or AARI_RS08245 [WP_013348848_1] or acs [WP_013349835_1].
- CoA + NAD+ + (S)-Methylmalonate semialdehyde → CO2 + NADH + Propanoyl-CoA in the cytosol. (S)-Methylmalonate semialdehyde:NAD+ oxidoreductase (CoA-propanoylating) (EC 1.2.1.27), encoded by AARI_RS13950 [WP_013349923_1].

Nucleotide Metabolism
- AMP + Inorganic triphosphate ⇌ ADP + Diphosphate in the cytosol. Adenylate kinase (Inorganic triphosphate) (EC 2.7.4.3), encoded by AARI_RS12610 [WP_013349664_1].
- ATP + Ammonium + UTP → ADP + CTP + 2 H+ + Phosphate in the cytosol. CTP synthase  NH3 (EC 6.3.4.2), encoded by AARI_RS06420 [WP_013348519_1].

Thiamine metabolism
- 5-amino-1-(5-phospho-D-ribosyl)imidazole + 2 H+ → 4-Amino-5-hydroxymethyl-2-methylpyrimidine + Glycolaldehyde + Phosphate in the cytosol. 4 amino 5 hydroxymethyl 2 methylpyrimidine synthetase, encoded by thiC [WP_013349734_1].

Coenzymes and prosthetic groups
- 5-amino-1-(5-phospho-D-ribosyl)imidazole + H2O → 4-Amino-5-hydroxymethyl-2-methylpyrimidine + Glycolaldehyde + 0.5 O2 + Phosphate in the cytosol. 4 amino 5 hydroxymethyl 2 methylpyrimidine synthetase, encoded by thiC [WP_013349734_1].
- Dethiobiotin + 2 Sulfur → Biotin + H+ + Hydrogen sulfide in the cytosol. Biotin synthase (EC 2.8.1.6), encoded by bioB [WP_013348313_1].

IMP Biosynthesis
- 5-amino-1-(5-phospho-D-ribosyl)imidazole + CO2 ⇌ 5-amino-1-(5-phospho-D-ribosyl)imidazole-4-carboxylate + H+ in the cytosol. Phosphoribosylaminoimidazole carboxylase (EC 4.1.1.21), encoded by (AARI_RS02960 [WP_013347887_1] and AARI_RS04385 [WP_081461089_1]) or (purE [WP_013348137_1] and AARI_RS04385 [WP_081461089_1]).

Purine metabolism
- Allantoin [extracellular space] + H+ [extracellular space] ⇌ Allantoin [cytosol] + H+ [cytosol]. Allantoin transport in via proton symport, encoded by WP_013350536.1.
- ATP + IDP → ADP + ITP in the cytosol. Nucleoside diphosphate kinase  ATPIDP (EC 2.7.4.6), encoded by ndk [WP_013349169_1].

Ubiquinone Biosynthesis
- 2-Demethylmenaquinone 8 + S-Adenosyl-L-methionine + H+ → S-Adenosyl-L-homocysteine + Menaquinol 8 in the cytosol. S-adenosylmethione:2-demthylmenaquinone methyltransferase (menaquinone 8), encoded by AARI_RS01015 [WP_013347526_1].

Glycine, serine and threonine metabolism
- Betaine aldehyde + H2O + NAD+ → Glycine betaine + 2 H+ + NADH in the cytosol. Betaine-aldehyde dehydrogenase (EC 1.2.1.8), encoded by AARI_RS04165 [WP_013348097_1].
- Glycine + H+ + Lipoylprotein → CO2 + S Aminomethyldihydrolipoylprotein in the cytosol. Glycine-cleavage complex (EC 1.4.4.2), encoded by gcvP [WP_013349951_1].

Alternate Carbon and Nitrogen source, Amines and Polyamines Metabolism
- Betaine aldehyde + H2O + NADP+ → Glycine betaine + 2 H+ + NADPH in the cytosol. Betaine-aldehyde dehydrogenase (EC 1.2.1.8), encoded by AARI_RS04165 [WP_013348097_1].

Butanoate metabolism
- NAD+ + R R 2 3 Butanediol ⇌ H+ + NADH + R Acetoin in the cytosol. R R  butanediol dehydrogenase (EC 1.1.1.4), encoded by AARI_RS16805 [WP_013350437_1].
- CO2 + H2O ⇌ H+ + Bicarbonate in the cytosol. HCO3 equilibration reaction (EC 4.2.1.1), encoded by AARI_RS04345 [WP_013348131_1] (can also be spontaneous).

Aromatic Compounds Degradation, Toluene Pathway
- O2 + Catechol → 2-Hydroxymuconate semialdehyde in the cytosol. Catechol 2 3 dioxygenase (EC 1.13.11.2), encoded by hpaD [WP_041649587_1].
- H2O + 2-Hydroxymuconate semialdehyde → Formate + 2 H+ + 2-Oxopent-4-enoate in the cytosol. 2 hydroxymuconic semi aldehyde (EC 3.7.1.9), encoded by AARI_RS08875 [WP_013348964_1].

Cellulose Metabolism
- 2 H2O + Cellulose (n=6 repeating units) → 3 Cellobiose in the cytosol. Celluase, no gene assigned.

Other Amino Acid Metabolism
- Choline + NAD+ → Betaine aldehyde + H+ + NADH in the cytosol. Choline dehydrogenase (EC 1.1.1.1), encoded by AARI_RS04170 [WP_041648469_1].
- D-Alanine + H2O + O2 → Hydrogen peroxide + Ammonium + Pyruvate in the cytosol. D amino acid oxidase (EC 1.4.3.3), encoded by AARI_RS10325 [WP_013349239_1].

Pyrimidine metabolism
- CTP + H+ + H2O → Ammonium + UTP in the cytosol. DCTP deaminase (EC 3.5.4.13), encoded by dcd [WP_013349886_1].

Secondary transporters
- 2-Dehydro-3-deoxy-D-gluconate [extracellular space] + H+ [extracellular space] ⇌ 2-Dehydro-3-deoxy-D-gluconate [cytosol] + H+ [cytosol]. 2-dehydro-3-deoxy-D-gluconate transport via proton symport, reversible, no gene assigned.
- H+ [extracellular space] + D-Sorbitol [extracellular space] → H+ [cytosol] + D-Sorbitol [cytosol]. D sorbitol transport in via proton symport, no gene assigned.

Folate biosynthesis
- Dihydroneopterin → Glycolaldehyde + 2 Amino 4 hydroxy 6 hydroxymethyl 7 8 dihydropteridine in the cytosol. Dihydroneopterin aldolase, encoded by WP_081461061.1.
- Chorismate + Ammonium → 4-amino-4-deoxychorismate + H2O in the cytosol. PABB (EC 2.6.1.85), encoded by AARI_RS13690 [WP_013349873_1].

UTP/CTP de novo Synthesis
- (S)-Dihydroorotate + Menaquinone 6 ⇌ Orotate + Menaquinol 6 in the cytosol. DHORD3 (EC 1.3.3.1), encoded by AARI_RS09165 [WP_013349019_1].

Riboflavin metabolism
- GTP + 3 H2O → Formate + 2 H+ + Diphosphate + 2 5 Diamino 6 hydroxy 4 5 phosphoribosylamino pyrimidine in the cytosol. GTP cyclohydrolase II, encoded by AARI_RS10675 [WP_013349306_1].
- H+ + H2O + 2 5 Diamino 6 hydroxy 4 5 phosphoribosylamino pyrimidine → 5-Amino-6-(5'-phosphoribosylamino)uracil + Ammonium in the cytosol. Diaminohydroxyphosphoribosylaminopyrimidine deaminase, encoded by ribD [WP_013349308_1].

Methane metabolism
- Formate + NAD+ → CO2 + NADH in the cytosol. Formate dehydrogenase (EC 1.2.1.2), encoded by AARI_RS15425 [WP_013350202_1] and fdhD [WP_013350203_1].

One carbon pool by folate
- 5,6,7,8-Tetrahydrofolate + S Aminomethyldihydrolipoylprotein → 5,10-Methylenetetrahydrofolate + Ammonium + Dihydrolipolprotein in the cytosol. Glycine cleavage complex (EC 2.1.2.10), encoded by gcvT [WP_013349950_1] or (gcvH [WP_013349949_1] and gcvT [WP_013349950_1]).

Glucan Metabolism
- 3 H2O + Beta-1,3/1,4-glucan (Barley, n=4, Glc beta1->3,4 Glc) → 4 D-Glucose in the cytosol. Glucan hydrolysis by beta-1,4- and beta-1,3 glucosidase, encoded by AARI_RS01375 [WP_013347591_1].
- 5 H2O + Beta-1,3/1,4-glucan (Barley, n=6, Glc beta1->3,4 Glc) → 6 D-Glucose in the cytosol. Glucan hydrolysis by beta-1,4- and beta-1,3 glucosidase, encoded by AARI_RS01375 [WP_013347591_1].

Glyoxylate and dicarboxylate metabolism
- Glycolate + O2 → Glyoxylate + Hydrogen peroxide in the cytosol. Glycolate oxidase (EC 1.1.3.15), encoded by AARI_RS13960 [WP_013349925_1].
- Glyoxylate + H2O + NAD+ → 2 H+ + NADH + Oxalate in the cytosol. Glyoxylate oxidase, encoded by adh [WP_013347530_1] or AARI_RS04220 [WP_013348108_1] or hpaE [WP_013348677_1].

Calvin cycle/Pentose phosphate pathway
- (R)-S-Lactoylglutathione ⇌ Reduced glutathione + Methylglyoxal in the cytosol. Glyoxalase I; Ni-dependent (EC 4.4.1.5), no gene assigned.

Tyrosine metabolism
- 2-Hydroxyhepta-2-4-dienedioate ⇌ 2-Oxohept-3-ene-1,7-dioate in the cytosol. 2-hydroxyhepta-2,4-diene-1,7-dioate isomerase, encoded by AARI_RS07835 [WP_013348780_1].
- H2O + 2-Oxohept-3-ene-1,7-dioate → 2,4-Dihydroxyhept-2-enedioate in the cytosol. 2-oxo-hept-3-ene-1,7-dioate hydratase (EC 4.2.1.-), encoded by hpaH [WP_013347995_1] or WP_013348417.1.

Fatty acid elongation
- Acetyl-CoA + 20 H+ + 7 Malonyl-CoA + 14 NADPH → 7 CO2 + 8 CoA + 6 H2O + Hexadecanoate (n-C16:0) + 14 NADP+ in the cytosol. B-ketoacyl synthetase (palmitate, n-C16:0) (EC 2.3.1.85), encoded by AARI_RS05880 [WP_013348415_1] and fabF [WP_013348882_1].

Channel-type facilitator
- Potassium [cytosol] + H+ [extracellular space] → H+ [cytosol] + Potassium [extracellular space]. Potassium transport out via proton antiport, encoded by mnhG [WP_013349879_1] or AARI_RS13735 [WP_013349882_1] or AARI_RS13740 [WP_013349883_1] or AARI_RS13745 [WP_013349884_1].
- Nitrite [cytosol] → Nitrite [extracellular space]. Nitrite transport, extracellular, encoded by AARI_RS15380 [WP_013350193_1].

Laminarine Metabolism
- H2O + Laminaribiose → 2 D-Glucose in the cytosol. Laminaribiase, encoded by AARI_RS01375 [WP_013347591_1].

Inositol phosphate metabolism
- D-Glucose 6-phosphate → 1D-myo-Inositol 1-phosphate in the cytosol. Myo Inositol 1 phosphate synthase (EC 5.5.1.4), encoded by AARI_RS18215 [WP_013350704_1].

1 2 Propanediol Catabolism
- CoA + NAD+ + Propanal ⇌ H+ + NADH + Propanoyl-CoA in the cytosol. Methylmalonate-semialdehyde dehydrogenase (propanol) (EC 1.2.1.87), no gene assigned.

Energy Metabolism
- FADH2 + 2 NAD+ + Ferredoxin (reduced form 4:2) ⇌ FAD + 2 NADH + Ferredoxin (oxidized form 4:2) in the cytosol. NAD:FAD oxidoreductase, encoded by AARI_RS11525 [WP_013349467_1] and WP_041649880.1.

Nicotinate and nicotinamide metabolism
- H+ + Nicotinate + 5-Phospho-alpha-D-ribose 1-diphosphate → Nicotinate D-ribonucleotide + Diphosphate in the cytosol. NAPRTase (EC 2.4.2.11), encoded by WP_081461113.1.

Other
- H+ + Ammonia ⇌ Ammonium in the cytosol. Ammomnium proton dissociation, spontaneous (no gene).

Biomass and maintenance functions
- ATP + H2O → ADP + H+ + Phosphate in the cytosol. Nucleoside-triphosphatase (ATP) (EC 3.6.4.9), encoded by rsgA [WP_013348583_1] or WP_013348980.1 or dnaK [WP_013349866_1].
- ATP + H2O → ADP + H+ + Phosphate in the cytosol. ATP maintenance requirement (EC 3.6.1.15, 3.6.1.3, 3.6.1.5), spontaneous (no gene).

Photorespiration/Glyoxylate Degredation
- H+ + Oxalate → CO2 + Formate in the cytosol. Oxalate decarboxylase (EC 4.1.1.2), encoded by AARI_RS14620 [WP_013350053_1].

Gluconeogenesis
- H+ + Pyruvate + Lipoamide → CO2 + S-Acetyldihydrolipoamide in the cytosol. Pyruvate dehydrogenase (lipoamide) (EC 1.2.4.1), encoded by pdhA [WP_013349764_1] and AARI_RS05520 [WP_041649437_1].
- CoA + S-Acetyldihydrolipoamide ⇌ Acetyl-CoA + Dihydrolipoamide in the cytosol. Pyruvate dehydrogenase (dihydrolipoamide) reversible (EC 2.3.1.12), no gene assigned.

Phenylalanine metabolism
- H+ + L-Phenylalanine → CO2 + Phenethylamine in the cytosol. L-Phenylalanine carboxy-lyase (EC 4.1.1.53), encoded by AARI_RS14455 [WP_013350023_1].
- H2O + O2 + Phenethylamine → Hydrogen peroxide + Ammonium + Phenylacetaldehyde in the cytosol. Phenethylamine oxidase (EC 1.4.3.6), no gene assigned.

Fatty Acid Metabolism
- H2O + Phosphatidylethanolamine (dihexadecanoyl, n-C16:0) → 2-Acyl-sn-glycero-3-phosphoethanolamine (n-C16:0) + H+ + Hexadecanoate (n-C16:0) in the cytosol. PLIPA1E160 (EC 3.1.1.32), no gene assigned.

Respiration
- ATP + Diphosphate → ADP + Inorganic triphosphate in the cytosol. Polyphosphate kinase, encoded by AARI_RS12125 [WP_013349585_1] or AARI_RS12880 [WP_013349718_1].
- ATP + Phosphate → ADP + Diphosphate in the cytosol. Polyphosphate kinase, encoded by AARI_RS12125 [WP_013349585_1].

CoA Biosynthesis
- D-4'-Phosphopantothenate + ATP + L-Cysteine → N-((R)-4-Phosphopantothenoyl)-L-cysteine + AMP + H+ + Diphosphate in the cytosol. 4'-Phosphopantothenate:L-cysteine ligase (EC 6.3.2.5), encoded by coaBC [WP_013349052_1].

Pentose and glucuronate interconversions
- H+ [extracellular space] + Ribitol [extracellular space] → H+ [cytosol] + Ribitol [cytosol]. Ribitol transport in via proton symporter, encoded by AARI_RS01195 [WP_013347559_1].
- NAD+ + Ribitol ⇌ H+ + NADH + D-Ribulose in the cytosol. Ribitol dehydrogenase (EC 1.1.1.56), no gene assigned.

Nucleotides
- ATP + H+ + Sulfate → Adenosine 5'-phosphosulfate + Diphosphate in the cytosol. Sulfate adenylyltransferase (EC 2.7.7.4), encoded by cysD [WP_013349185_1] and WP_081461123.1.

Fructose and mannose metabolism
- NAD+ + D-Sorbitol → D-Fructose + H+ + NADH in the cytosol. D sorbitol dehydrogenase  D fructose producing (EC 1.1.1.15), encoded by AARI_RS14980 [WP_013350118_1].

Cofactor Metabolism
- Isochorismate + Succinic semialdehyde → 2-Succinyl-6-hydroxy-2,4-cyclohexadiene-1-carboxylate + Pyruvate in the cytosol. SHCHCS, encoded by menD [WP_041648942_1].
- Fe2+ + Sirohydrochlorin 2 → 2 H+ + Siroheme in the cytosol. SHCHF2, encoded by cobA [WP_013349180_1].

Oxidoreduction of electron transfer metabolites
- H+ + NADPH + Succinyl-CoA ⇌ CoA + NADP+ + Succinic semialdehyde in the cytosol. Succinyl-coA reductase (NADPH) (EC 1.2.1.76), encoded by AARI_RS04455 [WP_013348152_1].

Aromatic Compound degradation
- 4 H+ + Succinyl-CoA + Benzoate ⇌ Succinate + Benzoyl-CoA in the cytosol. Succinyl:benzoate CoA transferase, encoded by AARI_RS10965 [WP_013349356_1].
- 4-Hydroxybenzoate + Succinyl-CoA ⇌ Succinate + 4 hydroxybenoyl CoA in the cytosol. Succinyl:4-hydroxybenzoate CoA transferase, encoded by AARI_RS10965 [WP_013349356_1].

Cofactor and Prosthetic Group Metabolism
- Hydrogen peroxide + Reduced thioredoxin → 2 H2O + Oxidized thioredoxin in the cytosol. Hydrogen peroxide reductase (thioredoxin) (EC 1.11.1.16), encoded by (trxA [WP_013347537_1] and bcp [WP_013348714_1]) or (bcp [WP_013348714_1] and trxA [WP_013350711_1]).

Tryptophan metabolism
- 2-Oxoglutarate + L-Tryptophan ⇌ L-Glutamate + Indolepyruvate in the cytosol. Tryptophan transaminase (EC 2.6.1.27), encoded by AARI_RS15100 [WP_013350143_1] or WP_041650331.1.

Aminosugar metabolism
- H2O + UDP-N-acetyl-D-glucosamine → N-Acetyl-D-mannosamine + H+ + UDP in the cytosol. UDP-N-acetyl-D-glucosamine 2-epimerase (Hydrolysis) (EC 5.1.3.7), encoded by wecB [WP_013348770_1].

Xylan Metabolism
- 2 H2O + Xylotriose ⇌ 3 D-Xylose in the cytosol. Exo-xylosidase, encoded by AARI_RS01375 [WP_013347591_1].
- H2O + Xylobiose ⇌ 2 D-Xylose in the cytosol. Exo-xylosidase, encoded by AARI_RS01375 [WP_013347591_1].